Coenzyme metabolism > chlorophyll metabolism > chlorophyll biosynthesis > Mg-protoporphyrin IX monomethylester cyclase complex
Trifolium pratense, MapMan bin assignment (PLAZA 5.0)

Identifier: 7.13.1.3
Parent bin: Coenzyme metabolism > chlorophyll metabolism > chlorophyll biosynthesis
Child terms with annotated genes: Coenzyme metabolism > chlorophyll metabolism > chlorophyll biosynthesis > Mg-protoporphyrin IX monomethylester cyclase complex > catalytic component CRD1 (1); Coenzyme metabolism > chlorophyll metabolism > chlorophyll biosynthesis > Mg-protoporphyrin IX monomethylester cyclase complex > scaffolding component LCAA (1)

Coenzyme metabolism > chlorophyll metabolism > chlorophyll biosynthesis > Mg-protoporphyrin IX monomethylester cyclase complex > catalytic component CRD1 (1):
TPR.G23197

Coenzyme metabolism > chlorophyll metabolism > chlorophyll biosynthesis > Mg-protoporphyrin IX monomethylester cyclase complex > scaffolding component LCAA (1):
- TPR.G13816
